A KEGG organism pathway
Organism: Corynebacterium camporealensis (Prokaryotes > Bacteria > Actinomycetota > Corynebacterium)
Derived from the reference map by orthology, which does not show that the pathway is active here.

[Reaction sequence 1]
1) L-Glutamate => N-Acetyl-L-glutamate. Acetyl-CoA + L-Glutamate <=> CoA + N-Acetyl-L-glutamate (R00259, EC 2.3.1.1). Catalysed by glutamate N-acetyltransferase / amino-acid N-acetyltransferase: argJ (UL81_05600); N-acetylglutamate synthase: UL81_10240.
2) N-Acetyl-L-glutamate => N-Acetyl-L-glutamate 5-phosphate. ATP + N-Acetyl-L-glutamate <=> ADP + N-Acetyl-L-glutamate 5-phosphate (R02649, EC 2.7.2.8). Catalysed by acetylglutamate kinase: argB (UL81_05605).
3) N-Acetyl-L-glutamate 5-phosphate => N-Acetyl-L-glutamate 5-semialdehyde. N-Acetyl-L-glutamate 5-semialdehyde + Orthophosphate + NADP+ <=> N-Acetyl-L-glutamate 5-phosphate + NADPH + H+ (R03443, EC 1.2.1.38). Catalysed by N-acetyl-gamma-glutamyl-phosphate reductase: argC (UL81_05595).
4) N-Acetyl-L-glutamate 5-semialdehyde => N-Acetylornithine. N-Acetylornithine + 2-Oxoglutarate <=> N-Acetyl-L-glutamate 5-semialdehyde + L-Glutamate (R02283, EC 2.6.1.11). Catalysed by acetylornithine/N-succinyldiaminopimelate aminotransferase: argD (UL81_05610).
5) N-Acetylornithine <=> L-Ornithine. N-Acetylornithine + L-Glutamate <=> L-Ornithine + N-Acetyl-L-glutamate (R02282, EC 2.3.1.35). Catalysed by glutamate N-acetyltransferase / amino-acid N-acetyltransferase: argJ.

[Reaction sequence 2]
1) Carbamoyl phosphate + L-Ornithine => L-Citrulline. Carbamoyl phosphate + L-Ornithine <=> Orthophosphate + L-Citrulline (R01398, EC 2.1.3.3). Catalysed by ornithine carbamoyltransferase: argF (UL81_05615).
2) L-Citrulline + L-Aspartate => N-(L-Arginino)succinate. ATP + L-Citrulline + L-Aspartate <=> AMP + Diphosphate + N-(L-Arginino)succinate (R01954, EC 6.3.4.5). Catalysed by argininosuccinate synthase: argG (UL81_05625).
3) N-(L-Arginino)succinate => L-Arginine + Fumarate. N-(L-Arginino)succinate <=> Fumarate + L-Arginine (R01086, EC 4.3.2.1). Catalysed by argininosuccinate lyase: argH (UL81_05630).

[Reaction sequence 3 (genes listed for only part of it)]
1) Ammonia => L-Glutamine. ATP + L-Glutamate + Ammonia <=> ADP + Orthophosphate + L-Glutamine (R00253, EC 6.3.1.2). Catalysed by glutamine synthetase: UL81_05805, UL81_08050, UL81_08225.
2) L-Glutamine => Carbamoyl phosphate. 2 ATP + L-Glutamine + HCO3- + H2O <=> 2 ADP + Orthophosphate + L-Glutamate + Carbamoyl phosphate (R00575, EC 6.3.5.5). Catalysed by carbamoyl-phosphate synthase large subunit: carB (UL81_06400); carbamoyl-phosphate synthase small subunit: carA (UL81_06405).
3) Carbamoyl phosphate => L-Citrulline. Reaction R01398 (argF), as in step 1 of reaction sequence 2.
4) L-Citrulline => N-(L-Arginino)succinate. Reaction R01954 (argG), as in step 2 of reaction sequence 2.
5) N-(L-Arginino)succinate => L-Arginine. Reaction R01086 (argH), as in step 3 of reaction sequence 2.
6) L-Arginine => CO2 + Ammonia. Reaction R13308. No gene is listed for this step.

[Further reactions]
- L-Glutamate <=> Ammonia. L-Glutamate + NADP+ + H2O <=> 2-Oxoglutarate + Ammonia + NADPH + H+ (R00248, EC 1.4.1.4). Catalysed by glutamate dehydrogenase (NADP+): gdh (UL81_07520).
- L-Glutamine => Ammonia. L-Glutamine + H2O <=> L-Glutamate + Ammonia (R00256, EC 3.5.1.2, 6.3.5.5). Catalysed by glutaminase: glsA (UL81_09110); carbamoyl-phosphate synthase large subunit: carB; carbamoyl-phosphate synthase small subunit: carA; phosphoribosylformylglycinamidine synthase subunit PurQ / glutaminase: purQ (UL81_09730).
- 2-Oxoglutarate => L-Glutamate. L-Alanine + 2-Oxoglutarate <=> Pyruvate + L-Glutamate (R00258, EC 2.6.1.2). Catalysed by alanine-synthesizing transaminase: UL81_10540, UL81_11015.

The pathway described above: Arginine biosynthesis - Corynebacterium camporealensis
KEGG pathway ccj00220
Class: Metabolism > Amino acid metabolism

[Modules complete in this genome]
- Ornithine biosynthesis, glutamate => ornithine (M00028)
- Arginine biosynthesis, ornithine => arginine (M00844)
